Lipid IV(A) biosynthesis in Hymenobacter lapidarius

Class: Glycolipid biosynthesis. Proteins placed by automatic annotation (unreviewed entries).

Sub-pathway: lipid IV(A) from (3R)-3-hydroxytetradecanoyl-[acyl-carrier-protein] and UDP-N-acetyl-alpha-D-glucosamine
Step 2 of 6: UDP-3-O-acyl-N-acetylglucosamine deacetylase (EC 3.5.1.108); 3-hydroxyacyl-[acyl-carrier-protein] dehydratase (EC 4.2.1.59). Genes: fabZ (BEN47_02635, A0A1G1T2Y3)
  a UDP-3-O-[(3R)-3-hydroxyacyl]-N-acetyl-alpha-D-glucosamine + H2O = a UDP-3-O-[(3R)-3-hydroxyacyl]-alpha-D-glucosamine + acetate [RHEA:67816]
  a (3R)-hydroxyacyl-[ACP] = a (2E)-enoyl-[ACP] + H2O [RHEA:13097]
Step 6 of 6: tetraacyldisaccharide 4'-kinase (EC 2.7.1.130). Genes: lpxK (BEN47_13305, A0A1G1T6H5)
  a lipid A disaccharide + ATP = a lipid IVA + ADP + H(+) [RHEA:67840]
